One subsystem of Lactobacillus sp. N15.MGS-260 (Tjmoutinho/Lactobacillus), a genome-scale metabolic model of Lactobacillus sp.: 7 reactions and 2 genes.
The model file names no subsystems; reactions are grouped by the subsystem or pathway that their identifiers have in BiGG, VMH, KEGG or MetaCyc, so a group may be only a fragment of its pathway.

1. 5,10-methylenetetrahydrofolate:NADP+ oxidoreductase, EC 1.5.1.5
   NADP + 5-10-Methylenetetrahydrofolate <-> NADPH + 5-10-Methenyltetrahydrofolate  (cytosol)
   Genes: 1637506_._3_._peg_._700 and 1637506_._3_._peg_._700

2. 5,10-Methenyltetrahydrofolate 5-hydrolase(decyclizing), EC 3.5.4.9
   H2O + 5-10-Methenyltetrahydrofolate <-> H+ + 10-Formyltetrahydrofolate  (cytosol)
   Genes: 1637506_._3_._peg_._700 and 1637506_._3_._peg_._700

3. 5-Formyltetrahydrofolate:L-glutamate N-formiminotransferase, EC 2.1.2.5
   L-Glutamate + 5-Formyltetrahydrofolate <-> H+ + Tetrahydrofolate + N-Formyl-L-glutamate  (cytosol)
   Genes: 1637506_._3_._peg_._1556

4. Formate:tetrahydrofolate ligase (ADP-forming), EC 6.3.4.3
   ATP + Formate + Tetrahydrofolate -> ADP + Phosphate + 10-Formyltetrahydrofolate  (cytosol)

5. Dihydrofolate:NADP+ oxidoreductase, EC 1.5.1.3
   NADPH + H+ + Folate -> NADP + Dihydrofolate  (cytosol)

6. 5-Formyltetrahydrofolate cyclo-ligase (ADP-forming), EC 6.3.3.2
   ATP + 5-Formyltetrahydrofolate -> ADP + Phosphate + 5-10-Methenyltetrahydrofolate  (cytosol)

7. 5-methyltetrahydrofolate:NADP+ oxidoreductase, EC 1.5.1.20
   NADPH + H+ + 5-10-Methylenetetrahydrofolate -> NADP + 5-Methyltetrahydrofolate  (cytosol)

Subsystem: One carbon pool by folate